Phosphate and sulfur in Patulibacter americanus DSM 16676
Subsystem of EMBL GEMs Patulibacter americanus DSM 16676, a genome-scale metabolic model of Patulibacter americanus DSM 16676. It holds 8 reactions and 3 genes.
The model file names no subsystems; reactions are grouped by the subsystem or pathway that their identifiers have in BiGG, VMH, KEGG or MetaCyc, so a group may be only a fragment of its pathway.

1. FMN dependent monooxygenase  ethanesulfonate
   O2 + Ethanesulfonate + Flavin mononucleotide reduced -> Acetaldehyde + FMN + H+ + H2O + Sulfite  (cytosol)
   Genes: WP_028721789.1

2. Sulfite reductase  NADPH2, EC 1.8.1.2
   4 H+ + 3 Nicotinamide adenine dinucleotide phosphate - reduced + Sulfite -> 3 H2O + Hydrogen sulfide + 3 Nicotinamide adenine dinucleotide phosphate  (cytosol)
   Genes: WP_028721762.1 or WP_084630135.1

3. FmnRD dependent monooxygenase  methanesulfonate
   Methanesulfonate + O2 + Flavin mononucleotide reduced -> Formaldehyde + FMN + H+ + H2O + Sulfite  (cytosol)
   Genes: WP_028721789.1

4. FMN dependent monooxygenase  butanesulfonate
   O2 + Butanesulfonate + Flavin mononucleotide reduced -> Butanal + FMN + H+ + H2O + Sulfite  (cytosol)
   Genes: WP_028721789.1

5. FMN dependent monooxygenase  hexanesulfonate
   O2 + Flavin mononucleotide reduced + Hexanesulfonate -> FMN + H+ + H2O + Sulfite + Hexanal  (cytosol)
   Genes: WP_028721789.1

6. FMN dependent monooxygenase  taurine
   O2 + Taurine + Flavin mononucleotide reduced -> FMN + H+ + H2O + Sulfite + Aminoacetaldehyde  (cytosol)
   Genes: WP_028721789.1

7. FMN dependent monooxygenase  sulfoacetate
   O2 + Flavin mononucleotide reduced + Sulfoacetate -> FMN + Glyoxylate + H+ + H2O + Sulfite  (cytosol)
   Genes: WP_028721789.1

8. FMN dependent monooxygenase  isethionate
   O2 + Flavin mononucleotide reduced + Isethionate -> FMN + Glycolaldehyde + H+ + H2O + Sulfite  (cytosol)
   Genes: WP_028721789.1

Genes: WP_028721789.1, WP_028721762.1, WP_084630135.1